Lipoprotein biosynthesis (N-acyl transfer) in Propionibacterium freudenreichii subsp. shermanii CIRM-BIA1

Class: Protein modification. Proteins placed by automatic annotation (unreviewed entries).

Member: apolipoprotein N-acyltransferase (EC 2.3.1.269). Genes: lnt (PFREUD_10970, D7GDK9)
  N-terminal S-1,2-diacyl-sn-glyceryl-L-cysteinyl-[lipoprotein] + a glycerophospholipid = N-acyl-S-1,2-diacyl-sn-glyceryl-L-cysteinyl-[lipoprotein] + a 2-acyl-sn-glycero-3-phospholipid + H(+) [RHEA:48228]
